TRNA-queuosine biosynthesis in Yersinia ruckeri

Class: tRNA modification. Proteins placed by automatic annotation (unreviewed entries).

Member: preQ1 synthase (EC 1.7.1.13). Genes: queF (NCTC10476_02854, A0A085U304)
  7-aminomethyl-7-carbaguanine + 2 NADP(+) = 7-cyano-7-carbaguanine + 2 NADPH + 3 H(+) [RHEA:13409]
Member: tRNA-guanosine(34) preQ1 transglycosylase (EC 2.4.2.29). Genes: tgt (NCTC10476_01206, A0A085U573)
  7-aminomethyl-7-carbaguanine + guanosine(34) in tRNA = 7-aminomethyl-7-carbaguanosine(34) in tRNA + guanine [RHEA:24104]
Member: S-adenosylmethionine:tRNA ribosyltransferase-isomerase (EC 2.4.99.17). Genes: queA (NCTC10476_01207, A0A085U572)
  7-aminomethyl-7-carbaguanosine(34) in tRNA + S-adenosyl-L-methionine = epoxyqueuosine(34) in tRNA + adenine + L-methionine + 2 H(+) [RHEA:32155]
Member: epoxyqueuosine reductase (EC 1.17.99.6). Genes: queG (NCTC10476_01723, A0A380QQW8)
  epoxyqueuosine(34) in tRNA + AH2 = queuosine(34) in tRNA + A + H2O [RHEA:32159]
